Toluene degradation - Limnohabitans sp. 63ED37-2
KEGG pathway lih00623
Organism: Limnohabitans sp. 63ED37-2 (Prokaryotes > Bacteria > Betaproteobacteria > Limnohabitans)
Genes are placed on KEGG's reference pathway by orthology. The organism may not use every step.
Class: Metabolism > Xenobiotics biodegradation and metabolism

Reactions
* 3-Chloro-2-methyldienelactone => 3-Chloro-2-methylmaleylacetate. 3-Chloro-2-methyldienelactone + H2O <=> 3-Chloro-2-methylmaleylacetate (R09220, EC 3.1.1.45). Catalysed by carboxymethylenebutenolidase: clcD_1 (L63ED372_00715), L63ED372_01180.
* 2-Chloro-5-methyl-cis-dienelactone => 2-Chloro-5-methylmaleylacetate. 2-Chloro-5-methyl-cis-dienelactone + H2O <=> 2-Chloro-5-methylmaleylacetate (R09222, EC 3.1.1.45). Catalysed by carboxymethylenebutenolidase: clcD_1, L63ED372_01180.
